Polypeptide chain elongation in Acetivibrio mesophilus

Class: Protein biosynthesis. Proteins placed by automatic annotation (unreviewed entries).

Other members. Genes: efp (EFD62_05045, A0A4Q0I5Q7)
